arsenic detoxification (mammals) in Cladosiphon okamuranus
Subsystem of cokagem C.okamuranus carotenoid curated, a genome-scale metabolic model of Cladosiphon okamuranus. It holds 4 reactions and 15 genes.

1. arsenite methyltransferase (2.1.1.138-RXN)
   S-adenosyl-L-methionine + methylarsonite → 2 H+ + S-adenosyl-L-homocysteine + cacodylate  (cytosol)
   Genes: (g5411.t1) or (g16074.t1)

2. RXN-7001
   arsenate + a purine ribonucleoside → ribose-1-arsenate + a purine base  (cytosol)
   Genes: (g5554.t1) or (g5554.t2)

3. cytoplasmic arsenate reductase (RXN-982)
   arsenate + a reduced glutaredoxin + H+ → an oxidized glutaredoxin + H2O + arsenite  (cytosol)
   Genes: (g7629.t1) or (g3931.t1) or (g13459.t2) or (g13459.t1) or (g13382.t1) or (g6588.t1) or (g6125.t1) or (g9820.t1) or (g4668.t1) or (g17781.t2) or (g17781.t1)

4. arsenite methyltransferase (2.1.1.137-RXN)
   S-adenosyl-L-methionine + arsenite → S-adenosyl-L-homocysteine + methylarsonate + H+  (cytosol)
   Genes: (g5411.t1) or (g16074.t1)

Genes: g5411.t1, g16074.t1, g5554.t1, g5554.t2, g7629.t1, g3931.t1, g13459.t2, g13459.t1, g13382.t1, g6588.t1, g6125.t1, g9820.t1, g4668.t1, g17781.t2, g17781.t1